Organism: Oryza sativa ssp. japonica
Source: MapMan bin assignment (PLAZA 5.0)

Genes assigned to this bin (1):
- LOC4331459 (50S ribosomal protein L5, chloroplastic-like)

MapMan bin: Protein biosynthesis > organelle machinery > plastidial ribosome > large ribosomal subunit proteome > component psRPL5
Identifier: 17.7.2.1.5
Parent bin: Protein biosynthesis > organelle machinery > plastidial ribosome > large ribosomal subunit proteome
